Acetyl-CoA biosynthesis in Granulicella pectinivorans

Class: Metabolic intermediate biosynthesis. Proteins placed by automatic annotation (unreviewed entries).

Sub-pathway: acetyl-CoA from acetate
Step 1 of 2: acetate kinase (EC 2.7.2.1). Genes: ackA (SAMN05421771_0301, A0A1I6L5L8), ackA (SAMN05421771_1590, A0A1I6M085)
  acetate + ATP = acetyl phosphate + ADP [RHEA:11352]
